EMBL GEMs Bacillus acidiceler DSM 18954: Murein Recycling
Organism: Bacillus acidiceler DSM 18954
23 reactions and 10 genes.
The model file names no subsystems; reactions are grouped by the subsystem or pathway that their identifiers have in BiGG, VMH, KEGG or MetaCyc, so a group may be only a fragment of its pathway.

reaction | equation | compartment | EC | gene rule | PMID
D-alanine-D-alanine dipeptidase | D-Alanyl-D-alanine + H2O => 2 D-Alanine | cytosol | 3.4.13.22 | B6K90_RS20380 | -
L-alanyl-gamma-L-glutamate peptidase | L-alanine-L-glutamate + H2O => L-Alanine + L-Glutamate | cytosol | 3.4.13.18 | B6K90_RS02120 | -
Murein D,D-endopeptidase (murein4px4p) (periplasm) | H2O + Two disacharide linked murein units, tetrapeptide corsslinked tetrapeptide (A2pm->D-ala) (middle of chain) => Two linked disacharide tetrapeptide murein units (uncrosslinked, middle of chain) | periplasm | - | dacB | -
Murein lytic transglycosylase (murein4p4p) (periplasm) | Two linked disacharide tetrapeptide murein units (uncrosslinked, middle of chain) => 2 N-Acetyl-D-glucosamine(anhydrous)N-Acetylmuramyl-tetrapeptide | periplasm | - | - | -
GlcNAc-anhMurNAc tetrapeptide transport in via proton symport (periplasm) | N-Acetyl-D-glucosamine(anhydrous)N-Acetylmuramyl-tetrapeptide [periplasm] + H+ [periplasm] => N-Acetyl-D-glucosamine(anhydrous)N-Acetylmuramyl-tetrapeptide [cytosol] + H+ [cytosol] | several | - | - | -
N-Acetyl-D-glucosamine(anhydrous)N-Acetylmuramyl-tetrapeptide amidase | N-Acetyl-D-glucosamine(anhydrous)N-Acetylmuramyl-tetrapeptide + H2O => L-alanine-D-glutamate-meso-2,6-diaminoheptanedioate-D-alanine + N-Acetyl-D-glucosamine(anhydrous)N-Acetylmuramic acid | cytosol | - | B6K90_RS13475 | -
Tetrapeptide L,D-carboxypeptidase | L-alanine-D-glutamate-meso-2,6-diaminoheptanedioate-D-alanine + H2O => L-alanine-D-glutamate-meso-2,6-diaminoheptanedioate + D-Alanine | cytosol | - | B6K90_RS00275 | -
UDP-N-acetylmuramate:L-alanyl-gamma-D-glutamyl-meso-diaminopimelate ligase | L-alanine-D-glutamate-meso-2,6-diaminoheptanedioate + ATP + UDP-N-acetylmuramate => ADP + H+ + Phosphate + UDP-N-acetylmuramoyl-L-alanyl-D-gamma-glutamyl-meso-2,6-diaminopimelate | cytosol | - | - | -
N-Acetyl-D-glucosamine(anhydrous)N-Acetylmuramyl beta -1,4-N-acetylglucosaminidase | N-Acetyl-D-glucosamine(anhydrous)N-Acetylmuramic acid + H2O => N-Acetyl-D-glucosamine + 1,6-anhydrous-N-Acetylmuramate | cytosol | - | WP_088011056.1 | -
N-acetylglucosamine kinase | N-Acetyl-D-glucosamine + ATP => N-Acetyl-D-glucosamine 6-phosphate + ADP + H+ | cytosol | 2.7.1.59 | - | -
1,6-anhydrous-N-Acetylmuramate kinase | 1,6-anhydrous-N-Acetylmuramate + ATP + H2O => N-acetylmuramate 6-phosphate + ADP + H+ | cytosol | - | anmK | -
N-Acetyl-D-glucosamine(anhydrous)N-Acetylmuramyl-tetrapeptide L,D-carboxypeptidase | N-Acetyl-D-glucosamine(anhydrous)N-Acetylmuramyl-tetrapeptide + H2O => D-Alanine + N-Acetyl-D-glucosamine(anhydrous)N-Acetylmuramyl-tripeptide | cytosol | - | B6K90_RS00275 | -
N-Acetyl-D-glucosamine(anhydrous)N-Acetylmuramyl-tripeptide amidase | N-Acetyl-D-glucosamine(anhydrous)N-Acetylmuramyl-tripeptide + H2O => L-alanine-D-glutamate-meso-2,6-diaminoheptanedioate + N-Acetyl-D-glucosamine(anhydrous)N-Acetylmuramic acid | cytosol | - | B6K90_RS13475 | -
N-Acetyl-D-glucosamine(anhydrous)N-Acetylmuramyl-tripeptide beta -1,4-N-acetylglucosaminidase | N-Acetyl-D-glucosamine(anhydrous)N-Acetylmuramyl-tripeptide + H2O => N-Acetyl-D-glucosamine + 1,6-anhydrous-N-Acetylmuramyl-tripeptide | cytosol | - | WP_088011056.1 | -
Anhydrous-N-Acetylmuramyl-tripeptide amidase | 1,6-anhydrous-N-Acetylmuramyl-tripeptide + H2O => L-alanine-D-glutamate-meso-2,6-diaminoheptanedioate + 1,6-anhydrous-N-Acetylmuramate | cytosol | - | B6K90_RS13475 | -
N-Acetyl-D-glucosamine(anhydrous)N-Acetylmuramyl-tetrapeptide beta -1,4-N-acetylglucosaminidase | N-Acetyl-D-glucosamine(anhydrous)N-Acetylmuramyl-tetrapeptide + H2O => N-Acetyl-D-glucosamine + 1,6-anhydrous-N-Acetylmuramyl-tetrapeptide | cytosol | - | WP_088011056.1 | -
Anhydrous-N-Acetylmuramyl-tetrapeptide amidase | 1,6-anhydrous-N-Acetylmuramyl-tetrapeptide + H2O => L-alanine-D-glutamate-meso-2,6-diaminoheptanedioate-D-alanine + 1,6-anhydrous-N-Acetylmuramate | cytosol | - | B6K90_RS13475 | -
Anhydrous-N-Acetylmuramyl-tetrapeptide L,D-carboxypeptidase | 1,6-anhydrous-N-Acetylmuramyl-tetrapeptide + H2O => D-Alanine + 1,6-anhydrous-N-Acetylmuramyl-tripeptide | cytosol | - | B6K90_RS00275 | -
Murein D,D-endopeptidase (murein5px4p) (periplasm) | H2O + Two disacharide linked murein units, pentapeptide crosslinked tetrapeptide (A2pm->D-ala) (middle of chain) => Two linked disacharide pentapeptide and tetrapeptide murein units (uncrosslinked, middle of chain) | periplasm | - | dacB | -
Murein L,D-endopeptidase (murein5px3p) (periplasm) | H2O + Two disacharide linked murein units, pentapeptide corsslinked tripeptide (A2pm->A2pm) (middle of chain) => Two linked disacharide pentapeptide and tripeptide murein units (uncrosslinked, middle of chain) | periplasm | - | B6K90_RS09170 or yfmH or B6K90_RS11580 | -
Murein lytic transglycosylase (murein4p3p) (periplasm) | Two linked disacharide tetrapeptide and tripeptide murein units (uncrosslinked, middle of chain) => N-Acetyl-D-glucosamine(anhydrous)N-Acetylmuramyl-tripeptide + N-Acetyl-D-glucosamine(anhydrous)N-Acetylmuramyl-tetrapeptide | periplasm | - | - | -
N-Acetyl-D-glucosamine(anhydrous)N-Acetylmuramyl-tripeptide amidase (periplasm) | N-Acetyl-D-glucosamine(anhydrous)N-Acetylmuramyl-tripeptide + H2O => L-alanine-D-glutamate-meso-2,6-diaminoheptanedioate + N-Acetyl-D-glucosamine(anhydrous)N-Acetylmuramic acid | periplasm | - | B6K90_RS13475 | -
Tripeptide (LalaDgluMdap) transport via ABC system (periplasm) | ATP [cytosol] + H2O [cytosol] + L-alanine-D-glutamate-meso-2,6-diaminoheptanedioate [periplasm] => L-alanine-D-glutamate-meso-2,6-diaminoheptanedioate [cytosol] + ADP [cytosol] + H+ [cytosol] + Phosphate [cytosol] | several | - | - | -